A KEGG organism pathway
Organism: Oenococcus alcoholitolerans (Prokaryotes > Bacteria > Bacilli > Oenococcus)
Projected from a reference pathway through KEGG orthologs, so not all of it need apply to this organism.
Only part of this genome's gene assignments is listed here.

## Genes
  rpoD (ACKP2L_04435): RNA polymerase primary sigma factor [K03086]

Name of this pathway: Flagellar assembly - Oenococcus alcoholitolerans
KEGG pathway oao02040
Class: Cellular Processes > Cell motility
